AGORA2 Bifidobacterium longum BXY01: Pyruvate metabolism
Organism: Bifidobacterium longum BXY01
12 reactions and 12 genes.

- Aminoacetaldehyde + H2O + NAD+ <=> Glycine + 2 H+ + NADH in the cytosol. aldehyde dehydrogenase (aminoacetaldehyde, nad[c]) (EC 1.2.1.3), encoded by Bifidobacterium_longum_BXY01__.RAST.CDS.606.
- Acetaldehyde + CoA + NAD+ <=> Acetyl-CoA + H+ + NADH in the cytosol. acetaldehyde dehydrogenase (acetylating) (EC 1.2.1.10), encoded by Bifidobacterium_longum_BXY01__.RAST.CDS.1847.
- Acetyl-CoA + Carboxybiotin-carboxyl-carrier protein => Holocarboxylase (biotin covalent bound to Lys residue of apoC) + Malonyl-CoA in the cytosol. Acetyl-CoA:carbon-dioxide ligase (ADP-forming) (EC 6.4.1.2), encoded by Bifidobacterium_longum_BXY01__.RAST.CDS.1895 and Bifidobacterium_longum_BXY01__.RAST.CDS.1895.
- Acetyl-CoA + phosphate <=> Acetyl phosphate + CoA in the cytosol. phosphotransacetylase (EC 2.3.1.8), encoded by Bifidobacterium_longum_BXY01__.RAST.CDS.804.
- Acetate + ATP <=> Acetyl phosphate + ADP in the cytosol. acetate kinase (EC 2.7.2.1), encoded by Bifidobacterium_longum_BXY01__.RAST.CDS.803.
- D-Glyceraldehyde + H+ + NADH <=> Glycerol + NAD+ in the cytosol. alcohol dehydrogenase (glycerol) (EC 1.1.1.1), encoded by Bifidobacterium_longum_BXY01__.RAST.CDS.1847.
- butanol + NAD+ <=> Butanal + H+ + NADH in the cytosol. alcohol dehydrogenase (butanol) (EC 1.1.1.-), encoded by Bifidobacterium_longum_BXY01__.RAST.CDS.1692 and unknown gene.
- 2 Ferricytochrome c + L-lactate => 2 Ferrocytochrome C + 2 H+ + Pyruvate in the cytosol. L-Lactate dehydrogenase, irreversible, encoded by Bifidobacterium_longum_BXY01__.RAST.CDS.1386 or Bifidobacterium_longum_BXY01__.RAST.CDS.1123.
- CoA + Pyruvate => Acetyl-CoA + Formate in the cytosol. pyruvate formate lyase (EC 2.3.1.54), encoded by Bifidobacterium_longum_BXY01__.RAST.CDS.824 or Bifidobacterium_longum_BXY01__.RAST.CDS.825.
- L-lactate + Ubiquinone-8 => Pyruvate + Ubiquinol-8 in the cytosol. L-Lactate dehydrogenase (ubiquinone) (EC 1.1.2.3), encoded by Bifidobacterium_longum_BXY01__.RAST.CDS.1123 or Bifidobacterium_longum_BXY01__.RAST.CDS.1386.
- L-lactate + Menaquinone 8 => Menaquinol 8 + Pyruvate in the cytosol. L-Lactate dehydrogenase (menaquinone) (EC 1.1.2.3), encoded by Bifidobacterium_longum_BXY01__.RAST.CDS.1386 or Bifidobacterium_longum_BXY01__.RAST.CDS.1123.
- H+ + Oxaloacetate + phosphate <=> CO2 + H2O + Phosphoenolpyruvate in the cytosol. phosphoenolpyruvate carboxylase, reversible (EC 4.1.1.31), encoded by Bifidobacterium_longum_BXY01__.RAST.CDS.34 or Bifidobacterium_longum_BXY01__.RAST.CDS.39.